L-tryptophan biosynthesis in Phocicoccus schoeneichii

Class: Amino-acid biosynthesis. Proteins placed by automatic annotation (unreviewed entries).

Sub-pathway: L-tryptophan from chorismate
Step 5 of 5: tryptophan synthase (EC 4.2.1.20). Genes: trpB (JEOSCH030_01351, A0A6V7RIX1)
  (1S,2R)-1-C-(indol-3-yl)glycerol 3-phosphate + L-serine = D-glyceraldehyde 3-phosphate + L-tryptophan + H2O [RHEA:10532]
